NAD(+) biosynthesis in Polynucleobacter asymbioticus QLW-P1DMWA-1

Class: Cofactor biosynthesis. Proteins placed by automatic annotation (unreviewed entries).

Sub-pathway: deamido-NAD(+) from nicotinate D-ribonucleotide
Step 1 of 1: nicotinate-nucleotide adenylyltransferase (EC 2.7.7.18). Genes: nadD (Pnuc_0615, A4SWG9)
  nicotinate beta-D-ribonucleotide + ATP + H(+) = deamido-NAD(+) + diphosphate [RHEA:22860]

Sub-pathway: NAD(+) from deamido-NAD(+) (L-Gln route)
Step 1 of 1: NAD(+) synthase (glutamine-hydrolyzing) (EC 6.3.5.1). Genes: nadE (Pnuc_0684, A4SWN8)
  deamido-NAD(+) + L-glutamine + ATP + H2O = L-glutamate + AMP + diphosphate + NAD(+) + H(+) [RHEA:24384]

Sub-pathway: iminoaspartate from L-aspartate (oxidase route)
Step 1 of 1: L-aspartate oxidase (EC 1.4.3.16). Genes: Pnuc_1106 (A4SXV8)
  L-aspartate + O2 = iminosuccinate + H2O2 [RHEA:25876]

Not placed at a step:
Other members. Genes: Pnuc_1103 (A4SXV5), Pnuc_1104 (A4SXV6)
